Organism: Halarcobacter anaerophilus. Proteins placed by automatic annotation (unreviewed entries).

Sub-pathway: phenylpyruvate from prephenate
Step 1 of 1: prephenate dehydratase (EC 4.2.1.51). Genes: CRV06_11935 (A0A4Q0XXD4)
  prephenate + H(+) = 3-phenylpyruvate + CO2 + H2O [RHEA:21648]
Step 1 of 1: prephenate dehydratase (EC 4.2.1.51); chorismate mutase (EC 5.4.99.5). Genes: pheA (CRV06_04520, A0A4Q0Y4H8)
  prephenate + H(+) = 3-phenylpyruvate + CO2 + H2O [RHEA:21648]
  chorismate = prephenate [RHEA:13897]

Pathway: L-phenylalanine biosynthesis (amino-acid biosynthesis) in Halarcobacter anaerophilus.
